EMBL GEMs Tepidanaerobacter acetatoxydans Re1: NAD Metabolism
Organism: Tepidanaerobacter acetatoxydans Re1
3 reactions and 2 genes.
The model file names no subsystems; reactions are grouped by the subsystem or pathway that their identifiers have in BiGG, VMH, KEGG or MetaCyc, so a group may be only a fragment of its pathway.

1. Nicotinate-mononucleotide adenylyltransferase, EC 6.3.5.1
   ATP + Deamino-NAD+ + L-Glutamine + H2O -> AMP + L-Glutamate + H+ + Nicotinamide adenine dinucleotide + Diphosphate  (cytosol)
   Genes: WP_013778238.1

2. Nicotinamide ribonucleotide phosphohydrolase, EC 3.1.3.5
   H2O + NMN -> Phosphate + N Ribosylnicotinamide C11H15N2O5  (cytosol)

3. Purine nucleoside phosphorylase, EC 2.4.2.1
   Phosphate + N Ribosylnicotinamide C11H15N2O5 <-> H+ + Nicotinamide + Alpha-D-Ribose 1-phosphate  (cytosol)
   Genes: WP_013779039.1